guanosine nucleotides degradation II

Organism: Chlamydomonas reinhardtii
Source: ChlamyCyc 9.0 (computationally predicted pathway/genome database)

Steps:
1. GMP + H2O => guanosine + phosphate (EC 3.1.3.5; RXN-7609)
   no enzyme is linked to this step in the database
2. guanosine + H2O => D-ribofuranose + guanine (EC 3.2.2.1; RXN0-366)
   enzyme: guanosine hydrolase, encoded by Cre09.g411500; evidence: computational
3. H+ + H2O + guanine => ammonium + xanthine (EC 3.5.4.3; GUANINE-DEAMINASE-RXN)
   enzyme: guanine deaminase, encoded by Cre03.g145267; evidence: computational
4. xanthine + NAD+ + H2O <=> urate + NADH + H+ (EC 1.17.1.4; RXN0-901)
   enzyme: xanthine:NAD+ oxidoreductase, encoded by Cre12.g545101; evidence: computational

Genes (12): Cre09.g411500, Cre03.g145267, Cre12.g545101, Cre13.g573150, Cre03.g180550, Cre03.g171600, Cre03.g180600, Cre03.g180450, Cre10.g436500, Cre10.g456900, Cre12.g524700, Cre04.g217500

Identifier: PWY-6606
Pathway class: Guanosine Nucleotide Degradation
Part of: superpathway of guanosine nucleotides degradation (plants)
Evidence: computational

Summary:
Supporting evidence for this pathway in Chlamydomonas reinhardtii: This pathway is on the list of Common Viridiplantae Pathways (CVP) generated for the COMET project, which includes pathways that are thought to be present in all or most Viridiplantae species including algae. All UPP pathways are automatically imported into databases regardless of Pathologic predictions.

Summary from MetaCyc:

General Background

The distinction between nucleoside degradation and salvage is not always straight forward. A general rule is that degradation pathways start with the nucleotide forms and convert them to simpler forms, eventually leading to complete mineralization, while salvage pathways start with either the nucleoside or the free base form, and convert those to the nucleotide forms.

Nucleotide recycling is achieved by a combination of both types - a nucleotide is partially degraded via a degradation pathway, but the products are shuttled into a salvage pathway rather then towrds complete mineralization.

About This Pathway

In most plants, purine nucleotides are completely degraded to CO2 and ammonia via the ureides (S)-(+)-allantoin and allantoate. This degradation proceeds via the intermediates xanthine and urate.

The initial step of GMP degradation in this pathway is the conversion of GMP to guanosine, which can be degraded to xanthine via guanine. The enzyme that converts guanosine to guanine, guanosine deaminase, has been reported in fungi [PMID 7551735] and green plants. A different route from guanosine to xanthine is described in guanosine nucleotides degradation I.

xanthine is converted to urate by xanthine dehydrogenase [PMID 14726515], and the latter is converted to (S)-(+)-allantoin as described in urate conversion to allantoin I.

This plant/fungal pathway is very similar to that found in mammals. However, mammals do not have the enzyme guanosine deaminase (EC 3.5.4.15) and instead use purine nucleoside phosphorylase (EC 2.4.2.1) [PMID 14725335] (see pathway guanosine nucleotides degradation III).
